Organism: Nonomuraea endophytica. Proteins placed by automatic annotation (unreviewed entries).

Sub-pathway: 2-amino-4-hydroxy-6-hydroxymethyl-7,8-dihydropteridine diphosphate from 7,8-dihydroneopterin triphosphate
Step 3 of 4: dihydroneopterin aldolase (EC 4.1.2.25). Genes: HNR40_008339 (A0A7W8AB46)
  7,8-dihydroneopterin = 6-hydroxymethyl-7,8-dihydropterin + glycolaldehyde [RHEA:10540]
Step 4 of 4: 2-amino-4-hydroxy-6-hydroxymethyldihydropteridine diphosphokinase (EC 2.7.6.3). Genes: HNR40_008338 (A0A7W8ELG6)
  6-hydroxymethyl-7,8-dihydropterin + ATP = (7,8-dihydropterin-6-yl)methyl diphosphate + AMP + H(+) [RHEA:11412]

Sub-pathway: 7,8-dihydrofolate from 2-amino-4-hydroxy-6-hydroxymethyl-7,8-dihydropteridine diphosphate and 4-aminobenzoate
Step 1 of 2: dihydropteroate synthase (EC 2.5.1.15). Genes: HNR40_008341 (A0A7W8AB04)
  (7,8-dihydropterin-6-yl)methyl diphosphate + 4-aminobenzoate = 7,8-dihydropteroate + diphosphate [RHEA:19949]

Not placed at a step:
Other members. Genes: HNR40_004353 (A0A7W8EHR6)

Pathway: tetrahydrofolate biosynthesis (cofactor biosynthesis) in Nonomuraea endophytica.
